# Carbapenem biosynthesis - Streptomyces coeruleorubidus
KEGG pathway scoe00332
Organism: Streptomyces coeruleorubidus (Prokaryotes > Bacteria > Actinomycetota > Streptomyces)
Genes are placed on KEGG's reference pathway by orthology. The organism may not use every step.
Class: Metabolism > Biosynthesis of other secondary metabolites

Carbapenems are broad-spectrum beta-lactam antibiotics, which are often considered as the antibiotics of last resort. A naturally occurring carbapenem, thienamycin, was first discovered in Streptomyces cattleya. This diagram shows how a simple carbapenem, carbapenem-3-carboxylate, is synthesized from malonyl-CoA and pyrroline-5-carboxylate. For structurally complex carbapenems, such as thienamycin, olivanic acid, epi-thienamycin and carbapenems of the OA-6129 group, uncertainty remains about the mechanism and timing for the inversion of the C-5 carbapenam bridgehead, the desaturation of the C-2/C-3 bond and the attachment of the C-2 and C-6 side chains.

Reactions:
L-Glutamate => L-Glutamyl 5-phosphate. ATP + L-Glutamate <=> ADP + L-Glutamyl 5-phosphate (R00239, EC 2.7.2.11). Catalysed by glutamate 5-kinase: CP976_15085.
L-Glutamyl 5-phosphate => L-Glutamate 5-semialdehyde. L-Glutamate 5-semialdehyde + Orthophosphate + NADP+ <=> L-Glutamyl 5-phosphate + NADPH + H+ (R03313, EC 1.2.1.41). Catalysed by glutamate-5-semialdehyde dehydrogenase: CP976_15075.
